beta-Alanine metabolism - Nymphalis io (European peacock)
KEGG pathway niq00410
Organism: Nymphalis io (European peacock) (Eukaryotes > Animals > Insects > Lepidoptera)
Projected from a reference pathway through KEGG orthologs, so not all of it need apply to this organism.
Class: Metabolism > Metabolism of other amino acids

Malonate semialdehyde pathway, propanoyl-CoA => acetyl-CoA (module M00013, complete in this genome)
1) Propanoyl-CoA <=> Propenoyl-CoA. Electron-transferring flavoprotein + Propanoyl-CoA <=> Reduced electron-transferring flavoprotein + Propenoyl-CoA (R04432, EC 1.3.8.1). Catalysed by butyryl-CoA dehydrogenase: Arc42 (126775632). Alternatively: Propanoyl-CoA + Oxygen <=> Propenoyl-CoA + Hydrogen peroxide (R12356, EC 1.3.3.6). Catalysed by acyl-CoA oxidase: 126768859, 126768862, 126768868, 126768876, 126768880, Acox3 (126770178), 126770180.
2) Propenoyl-CoA <=> 3-Hydroxypropionyl-CoA. 3-Hydroxypropionyl-CoA <=> Propenoyl-CoA + H2O (R03045, EC 4.2.1.17). Catalysed by enoyl-CoA hydratase: Echs1 (126770452); enoyl-CoA hydratase / long-chain 3-hydroxyacyl-CoA dehydrogenase: Mtpalpha (126781172).
3) 3-Hydroxypropionyl-CoA <=> 3-Hydroxypropanoate. 3-Hydroxypropanoate + CoA <=> 3-Hydroxypropionyl-CoA + H2O (R03158, EC 3.1.2.4). Catalysed by 3-hydroxyisobutyryl-CoA hydrolase: Hibch (126769160).
4) 3-Hydroxypropanoate <=> 3-Oxopropanoate. 3-Hydroxypropanoate + NAD+ <=> 3-Oxopropanoate + NADH + H+ (R01608, EC 1.1.1.59). Catalysed by 3-hydroxyisobutyrate/3-hydroxypropionate dehydrogenase: hibadh (126770616).
5) 3-Oxopropanoate => Acetyl-CoA. 3-Oxopropanoate + CoA + NAD+ <=> Acetyl-CoA + CO2 + NADH + H+ (R00705, EC 1.2.1.18, 1.2.1.27). Catalysed by malonate-semialdehyde dehydrogenase (acetylating) / methylmalonate-semialdehyde dehydrogenase: 126769672. Alternatively: 3-Oxopropanoate + CoA + NADP+ <=> Acetyl-CoA + CO2 + NADPH + H+ (R00706, EC 1.2.1.18). Catalysed by malonate-semialdehyde dehydrogenase (acetylating) / methylmalonate-semialdehyde dehydrogenase: 126769672.

Pyrimidine degradation, uracil => beta-alanine, thymine => 3-aminoisobutanoate (module M00046, complete in this genome)
1) Uracil <=> 5,6-Dihydrouracil. 5,6-Dihydrouracil + NADP+ <=> Uracil + NADPH + H+ (R00978, EC 1.3.1.2). Catalysed by dihydropyrimidine dehydrogenase (NADP+): su(r) (126770493).
2) 5,6-Dihydrouracil <=> 3-Ureidopropionate. 5,6-Dihydrouracil + H2O <=> 3-Ureidopropionate (R02269, EC 3.5.2.2). Catalysed by dihydropyrimidinase: CRMP (126777874).
3) 3-Ureidopropionate <=> beta-Alanine. 3-Ureidopropionate + H2O <=> beta-Alanine + CO2 + Ammonia (R00905, EC 3.5.1.6). Catalysed by beta-ureidopropionase: 126773264, 126773273, 126773521.
4) New starting compound: Thymine => (R)-5,6-Dihydrothymine. (R)-5,6-Dihydrothymine + NADP+ <=> Thymine + NADPH + H+ (R01415, EC 1.3.1.2). Catalysed by dihydropyrimidine dehydrogenase (NADP+): su(r).
5) (R)-5,6-Dihydrothymine => (R)-3-Ureidoisobutyrate. (R)-5,6-Dihydrothymine + H2O <=> (R)-3-Ureidoisobutyrate (R03055, EC 3.5.2.2). Catalysed by dihydropyrimidinase: CRMP.
6) (R)-3-Ureidoisobutyrate => (R)-3-Amino-2-methylpropanoate. (R)-3-Ureidoisobutyrate + H2O <=> (R)-3-Amino-2-methylpropanoate + CO2 + Ammonia (R04666, EC 3.5.1.6). Catalysed by beta-ureidopropionase: 126773264, 126773273, 126773521.

Further reactions
* beta-Alanine <=> 3-Oxopropanoate. beta-Alanine + 2-Oxoglutarate <=> 3-Oxopropanoate + L-Glutamate (R00908, EC 2.6.1.19). Catalysed by 4-aminobutyrate aminotransferase / (S)-3-amino-2-methylpropionate transaminase: Gabat (126770356).
* Carnosine => beta-Alanine + L-Histidine. Carnosine + H2O <=> beta-Alanine + L-Histidine (R01166, EC 3.4.13.18). Catalysed by cytosolic nonspecific dipeptidase: Cndp2 (126779909).
* L-Aspartate => beta-Alanine. L-Aspartate <=> beta-Alanine + CO2 (R00489, EC 4.1.1.11, 4.1.1.15). Catalysed by glutamate decarboxylase: 126776575, Gad1 (126778975); sulfinoalanine decarboxylase / aspartate 1-decarboxylase: black (126774400).
* Spermine => Spermidine + 3-Aminopropanal. Spermine + Oxygen + H2O <=> Spermidine + 3-Aminopropanal + Hydrogen peroxide (R09076, EC 1.5.3.16). Catalysed by spermine oxidase: 126772196.
* 3-Aminopropanal => beta-Alanine. 3-Aminopropanal + NAD+ + H2O <=> beta-Alanine + NADH + H+ (R00904, EC 1.2.1.3, 1.2.1.5). Catalysed by aldehyde dehydrogenase (NAD+): 126771298, 126771299, 126771300, Aldh (126773239); aldehyde dehydrogenase (NAD(P)+): Aldh-III (126774799); aldehyde dehydrogenase family 7 member A1: Aldh7A1 (126770268).
* 4-Aminobutyraldehyde => 4-Aminobutanoate. 4-Aminobutyraldehyde + NAD+ + H2O <=> 4-Aminobutanoate + NADH + H+ (R02549, EC 1.2.1.3). Catalysed by aldehyde dehydrogenase (NAD+): 126771298, 126771299, 126771300, Aldh; aldehyde dehydrogenase family 7 member A1: Aldh7A1.

Compounds on the reference map, across all species
Acetyl-CoA; L-Aspartate; Malonyl-CoA; beta-Alanine; Propanoyl-CoA; Uracil; L-Histidine; 3-Oxopropanoate; Spermidine; 4-Aminobutanoate; Malonate; Carnosine; 5,6-Dihydrouracil; 4-Aminobutyraldehyde; Spermine; Propynoate; Pantothenate; Propenoyl-CoA; 1,3-Diaminopropane; 3-Hydroxypropanoate; N-Acetyl-beta-alanine; beta-Alanyl-N(pi)-methyl-L-histidine; beta-Alanyl-CoA; 3-Ureidopropionate; D-4'-Phosphopantothenate; Quinolinate; beta-Alanyl-L-arginine; beta-Alanyl-L-lysine; 3-Aminopropanal; 3-Hydroxypropionyl-CoA; beta-Nitropropanoate; 3-Aminopropiononitrile

Modules complete in this genome
* Pyrimidine degradation, uracil => beta-alanine, thymine => 3-aminoisobutanoate (M00046)
* Malonate semialdehyde pathway, propanoyl-CoA => acetyl-CoA (M00013)

Related pathways
* Fatty acid biosynthesis; Pyrimidine metabolism; Alanine, aspartate and glutamate metabolism; Arginine and proline metabolism; Propanoate metabolism; Pantothenate and CoA biosynthesis
